Arginine biosynthesis in Ktedonobacterales bacterium

Genome GCA_030167145.1 (Chloroflexota); 9 of 12 orthologous groups present.

- ArgA, N-acetylglutamate synthase (COG1246; EC 2.3.1.1): OJF49_000813 (WIG58068.1, 152 aa), OJF49_004636 (WIG61887.1, 167 aa)
  L-glutamate + acetyl-CoA = N-acetyl-L-glutamate + CoA + H(+)
- ArgJ, Glutamate N-acetyltransferase (ornithine transacetylase) (COG1364; EC 2.3.1.1;EC 2.3.1.35): OJF49_001380 (WIG58634.1, 419 aa)
  L-glutamate + acetyl-CoA = N-acetyl-L-glutamate + CoA + H(+); N(2)-acetyl-L-ornithine + L-glutamate = N-acetyl-L-glutamate + L-ornithine
- ArgB, N-acetylglutamate kinase (COG0548; EC 2.7.2.8): OJF49_003094 (WIG60346.1, 295 aa)
  N-acetyl-L-glutamate + ATP = N-acetyl-L-glutamyl 5-phosphate + ADP
- ArgC, N-acetyl-gamma-glutamylphosphate reductase (COG0002; EC 1.2.1.38): OJF49_003093 (WIG60345.1, 347 aa)
  N-acetyl-L-glutamate 5-semialdehyde + phosphate + NADP(+) = N-acetyl-L-glutamyl 5-phosphate + NADPH + H(+)
- ArgD, Acetylornithine aminotransferase (COG0160; EC 2.6.1.11): OJF49_001721 (WIG58974.1, 473 aa), OJF49_003965 (WIG61217.1, 1029 aa), OJF49_004352 (WIG61604.1, 433 aa)
  N(2)-acetyl-L-ornithine + 2-oxoglutarate = N-acetyl-L-glutamate 5-semialdehyde + L-glutamate
- ArgD, Acetylornithine aminotransferase (COG4992; EC 2.6.1.11;EC 2.6.1.17): OJF49_001381 (WIG58635.1, 403 aa), OJF49_004525 (WIG61777.1, 496 aa)
  N(2)-acetyl-L-ornithine + 2-oxoglutarate = N-acetyl-L-glutamate 5-semialdehyde + L-glutamate; N-succinyl-(2S,6S)-2,6-diaminopimelate + 2-oxoglutarate = (S)-2-succinylamino-6-oxoheptanedioate + L-glutamate
- ArgE, Acetylornithine deacetylase (COG0624; EC 3.5.1.16): OJF49_000097 (WIG57353.1, 424 aa), OJF49_000792 (WIG58047.1, 446 aa), OJF49_004009 (WIG61261.1, 505 aa), OJF49_004014 (WIG61266.1, 452 aa), OJF49_004293 (WIG61545.1, 384 aa), OJF49_004478 (WIG61730.1, 370 aa)
  N(2)-acetyl-L-ornithine + H2O = L-ornithine + acetate
- CarA, Carbamoylphosphate synthase small subunit (COG0505; EC 6.3.5.5): OJF49_001687 (WIG58940.1, 398 aa)
  hydrogencarbonate + L-glutamine + 2 ATP + H2O = carbamoyl phosphate + L-glutamate + 2 ADP + phosphate + 2 H(+)
- CarB, Carbamoylphosphate synthase large subunit (COG0458; EC 6.3.5.5): OJF49_001684 (WIG58937.1, 1100 aa)
  hydrogencarbonate + L-glutamine + 2 ATP + H2O = carbamoyl phosphate + L-glutamate + 2 ADP + phosphate + 2 H(+)
Not found in this genome: ArgF (COG0078), ArgG (COG0137), ArgH (COG0165)
